(R,R)-butane-2,3-diol biosynthesis in Aeromonas dhakensis

Class: Polyol metabolism. Proteins placed by automatic annotation (unreviewed entries).

Sub-pathway: (R,R)-butane-2,3-diol from pyruvate
Step 2 of 3: acetolactate decarboxylase (EC 4.1.1.5). Genes: HMPREF1171_02395 (K1K8V5)
  (2S)-2-acetolactate + H(+) = (R)-acetoin + CO2 [RHEA:21580]
